Organism: Nyssa sinensis. Proteins placed by automatic annotation (unreviewed entries).

Sub-pathway: sulfite from sulfate
Step 2 of 3: adenylyl-sulfate kinase (EC 2.7.1.25). Genes: F0562_016560 (A0A5J4ZGA2), F0562_013044 (A0A5J4ZV30), F0562_006278 (A0A5J5AMW4)
  adenosine 5'-phosphosulfate + ATP = 3'-phosphoadenylyl sulfate + ADP + H(+) [RHEA:24152]

Pathway: hydrogen sulfide biosynthesis (sulfur metabolism) in Nyssa sinensis.
